Glycerophospholipid metabolism in Novosphingobium pentaromativorans US6-1

Class: Membrane lipid metabolism. Proteins placed by automatic annotation (unreviewed entries).

Member: glycerol-3-phosphate dehydrogenase [NAD(P)(+)] (EC 1.1.1.94); glycerol-3-phosphate dehydrogenase (NAD(+)) (EC 1.1.1.8). Genes: gpsA (NSU_1367, G6EAG9)
  sn-glycerol 3-phosphate + NAD(+) = dihydroxyacetone phosphate + NADH + H(+) [RHEA:11092]
  sn-glycerol 3-phosphate + NADP(+) = dihydroxyacetone phosphate + NADPH + H(+) [RHEA:11096]
